A KEGG organism pathway
Organism: Caldicellulosiruptor owensensis (Prokaryotes > Bacteria > other Bacillota > Caldicellulosiruptor)
Genes are placed on KEGG's reference pathway by orthology. The organism may not use every step.

[Reactions]
Dhurrin => (S)-4-Hydroxymandelonitrile. Dhurrin + H2O <=> (S)-4-Hydroxymandelonitrile + beta-D-Glucose (R10035, EC 3.2.1.21). Catalysed by beta-glucosidase: Calow_0296.
Glycine <=> L-Serine. 5,10-Methylenetetrahydrofolate + Glycine + H2O <=> Tetrahydrofolate + L-Serine (R00945, EC 2.1.2.1). Catalysed by glycine hydroxymethyltransferase: Calow_0877.
Prunasin => Mandelonitrile. Prunasin + H2O <=> Mandelonitrile + D-Glucose (R02558, EC 3.2.1.21). Catalysed by beta-glucosidase: Calow_0296.
Amygdalin => Prunasin. Prunasin + D-Glucose <=> Amygdalin + H2O (R02985, EC 3.2.1.21). Catalysed by beta-glucosidase: Calow_0296.
Lotaustralin => (2R)-2-Hydroxy-2-methylbutanenitrile. Lotaustralin + H2O <=> (2R)-2-Hydroxy-2-methylbutanenitrile + beta-D-Glucose (R10039, EC 3.2.1.21). Catalysed by beta-glucosidase: Calow_0296.
Linamarin => Acetone cyanohydrin. Linamarin + H2O <=> Acetone cyanohydrin + beta-D-Glucose (R10040, EC 3.2.1.21). Catalysed by beta-glucosidase: Calow_0296.

Name of this pathway: Cyanoamino acid metabolism - Caldicellulosiruptor owensensis
KEGG pathway cow00460
Class: Metabolism > Metabolism of other amino acids
